Organism: Marchantia polymorpha
Source: MapMan bin assignment (PLAZA 5.0)

Genes assigned to this bin (1):
- Mapoly0037s0036

MapMan bin: Protein translocation > peroxisome > importomer translocation system > receptor export system > Pex1-Pex6 subcomplex > component Pex6
Identifier: 23.4.1.5.1.2
Parent bin: Protein translocation > peroxisome > importomer translocation system > receptor export system > Pex1-Pex6 subcomplex
